Nitrogen metabolism - Shinella oryzae
KEGG pathway soj00910
Organism: Shinella oryzae (Prokaryotes > Bacteria > Alphaproteobacteria > Shinella)
The steps and any description are KEGG's general ones. This genome's genes are matched to them by orthology.
Class: Metabolism > Energy metabolism

The biological process of the nitrogen cycle is a complex interplay among many microorganisms catalyzing different reactions, where nitrogen is found in various oxidation states ranging from +5 in nitrate to -3 in ammonia. The core nitrogen cycle involves four reduction pathways and two oxidation pathways. Nitrogen fixation is the process of reducing atmospheric molecular nitrogen to ammonia, a biologically useful reduced form incorporated into amino acids and other vital compounds. The ability of fixing atmospheric nitrogen by the nitrogenase enzyme complex is present in restricted prokaryotes (diazotrophs). The other reduction pathways are assimilatory nitrate reduction and dissimilatory nitrate reduction both for conversion to ammonia, and denitrification. Denitrification is a respiration in which nitrate or nitrite is reduced as a terminal electron acceptor under low oxygen or anoxic conditions, producing gaseous nitrogen compounds (N2, NO and N2O) to the atmosphere. The two oxidation pathways are nitrification and anaerobic ammonium oxidation (anammox). Nitrification is the oxidation of ammonia (NH3) with oxygen into nitrite followed by the oxidation of nitrite into nitrate. The first step is performed by ammonia-oxidizing microorganisms (e.g., Nitrosomonas and Nitrosococcus) and the second step by nitrite-oxidizing microorganisms (e.g., Nitrobacter). Anammox is a biochemical process of oxidizing ammonium (NH4+) into dinitrogen gas (N2) using nitrite as an electron acceptor. It occurs in the anammoxosome, a membrane bound compartment inside the cytoplasm, of anammox bacteria (e.g., Planctomycetes).

Reactions:
- Ammonia => L-Glutamine. ATP + L-Glutamate + Ammonia <=> ADP + Orthophosphate + L-Glutamine (R00253, EC 6.3.1.2). Catalysed by glutamine synthetase: K6301_00325, K6301_01770, K6301_04180, glnA (K6301_06910), K6301_09475, K6301_14420, K6301_17345, K6301_19930, glnT (K6301_16505).
- L-Glutamate <=> Ammonia. L-Glutamate + NAD+ + H2O <=> 2-Oxoglutarate + Ammonia + NADH + H+ (R00243, EC 1.4.1.2). Catalysed by glutamate dehydrogenase: K6301_14795.
- L-Glutamate <=> Ammonia. L-Glutamate + NADP+ + H2O <=> 2-Oxoglutarate + Ammonia + NADPH + H+ (R00248, EC 1.4.1.13, 1.4.1.4). Catalysed by glutamate dehydrogenase (NADP+): gdhA (K6301_15730); glutamate synthase (NADPH) small chain: K6301_11855.
- L-Glutamine => L-Glutamate. 2 L-Glutamate + NADP+ <=> L-Glutamine + 2-Oxoglutarate + NADPH + H+ (R00114, EC 1.4.1.13). Catalysed by glutamate synthase (NADPH) small chain: K6301_11855.
- CO2 => HCO3-. HCO3- + H+ <=> CO2 + H2O (R10092, EC 4.2.1.1). Catalysed by carbonic anhydrase: K6301_14785.
- 2-Nitropropane => Nitrite. Ethylnitronate + Oxygen + Reduced FMN <=> Acetaldehyde + Nitrite + FMN + H2O (R00025, EC 1.13.12.16). Catalysed by nitronate monooxygenase: K6301_00700.
- Nitrile => Ammonia. Nitrile + 2 H2O <=> Carboxylate + Ammonia (R00540, EC 3.5.5.1). Catalysed by nitrilase: K6301_24465.

Compounds on the reference map, across all species:
Oxygen; CO2; Ammonia; L-Glutamate; Formate; L-Glutamine; Nitrite; Carbamoyl phosphate; Hydroxylamine; Nitrate; HCO3-; Formamide; Nitric oxide; Nitrogen; Nitrile; Nitrous oxide; Cyanate; Carbamate; Hydrazine; Nitroalkane

Related pathways:
- Arginine biosynthesis; Alanine, aspartate and glutamate metabolism; Cyanoamino acid metabolism; Glyoxylate and dicarboxylate metabolism; Methane metabolism; Other carbon fixation pathways
